# Biosynthesis of type II polyketide products - Brevibacterium linens BS258
KEGG pathway bly01057
Organism: Brevibacterium linens BS258 (Prokaryotes > Bacteria > Actinomycetota > Brevibacterium)
The steps and any description are KEGG's general ones. This genome's genes are matched to them by orthology.
Class: Metabolism > Metabolism of terpenoids and polyketides

[Reactions]
- Octaketide bicyclic intermediate => (S)-Chiral alcohol. Octaketide bicyclic intermediate + NADPH + H+ <=> (S)-Chiral alcohol + NADP+ (R09306, EC 1.1.1.-). Catalysed by ketoreductase RED1: A2T55_14490.
- (S)-Chiral alcohol <=> (S)-Hemiketal (R09307). Catalysed by ketoreductase RED1: A2T55_14490.
- (S)-Hemiketal => (S)-DNPA. (S)-Hemiketal <=> (S)-DNPA + H2O (R09308, EC 4.2.1.-). Catalysed by ketoreductase RED1: A2T55_14490.
